A KEGG organism pathway
Organism: Metamycoplasma orale (Prokaryotes > Bacteria > Mycoplasmatota > Metamycoplasma)
The steps and any description are KEGG's general ones. This genome's genes are matched to them by orthology.
Only part of this genome's gene assignments is listed here.

Genes:
  ppa_1 (NCTC10112_00285): inorganic pyrophosphatase [K01507; EC 3.6.1.1]
  ppa_2 (NCTC10112_00675): inorganic pyrophosphatase [K01507; EC 3.6.1.1]
  atpF (NCTC10112_00551): F-type H+-transporting ATPase subunit b [K02109]
  atpE (NCTC10112_00550): F-type H+-transporting ATPase subunit c [K02110]
  atpA_1 (NCTC10112_00154): F-type H+/Na+-transporting ATPase subunit alpha [K02111; EC 7.1.2.2, 7.2.2.1]
  atpA_2 (NCTC10112_00553): F-type H+/Na+-transporting ATPase subunit alpha [K02111; EC 7.1.2.2, 7.2.2.1]
  atpD-2 (NCTC10112_00153): F-type H+/Na+-transporting ATPase subunit beta [K02112; EC 7.1.2.2, 7.2.2.1]
  atpD1 (NCTC10112_00555): F-type H+/Na+-transporting ATPase subunit beta [K02112; EC 7.1.2.2, 7.2.2.1]
  atpH (NCTC10112_00552): F-type H+-transporting ATPase subunit delta [K02113]
  atpC (NCTC10112_00556): F-type H+-transporting ATPase subunit epsilon [K02114]
  atpG (NCTC10112_00554): F-type H+-transporting ATPase subunit gamma [K02115]

The pathway described above: Oxidative phosphorylation - Metamycoplasma orale
KEGG pathway mob00190
Class: Metabolism > Energy metabolism

Modules complete in this genome:
  F-type ATPase, prokaryotes and chloroplasts (M00157)
